# Carbon fixation pathways in prokaryotes - Pseudoalteromonas agarivorans
KEGG pathway paga00720
Organism: Pseudoalteromonas agarivorans (Prokaryotes > Bacteria > other Gammaproteobacteria > Pseudoalteromonas)
Genes are placed on KEGG's reference pathway by orthology. The organism may not use every step.
Class: Metabolism > Energy metabolism

Phosphate acetyltransferase-acetate kinase pathway, acetyl-CoA => acetate (module M00579, complete in this genome):
1. Acetyl-CoA <=> Acetyl phosphate. Acetyl-CoA + Orthophosphate <=> CoA + Acetyl phosphate (R00230, EC 2.3.1.8). Catalysed by phosphate acetyltransferase: pta (PAGA_a2226).
2. Acetyl phosphate <=> Acetate. ATP + Acetate <=> ADP + Acetyl phosphate (R00315, EC 2.7.2.1). Catalysed by acetate kinase: ackA (PAGA_a2224).

Reductive citrate cycle (Arnon-Buchanan cycle) (module M00173, partly present):
1. Acetyl-CoA => Pyruvate. Reaction R01196 or R10866. No gene is listed for this step.
2. Pyruvate => Phosphoenolpyruvate. ATP + Pyruvate + H2O <=> AMP + Phosphoenolpyruvate + Orthophosphate (R00199, EC 2.7.9.2). Catalysed by pyruvate, water dikinase: pps (PAGA_b0958).
3. Phosphoenolpyruvate => Oxaloacetate. Orthophosphate + Oxaloacetate <=> H2O + Phosphoenolpyruvate + CO2 (R00345, EC 4.1.1.31). Catalysed by phosphoenolpyruvate carboxylase: ppc (PAGA_b0642).
4. Oxaloacetate => (S)-Malate. (S)-Malate + NAD+ <=> Oxaloacetate + NADH + H+ (R00342, EC 1.1.1.37). Catalysed by malate dehydrogenase: mdh (PAGA_a3403).
5. (S)-Malate <=> Fumarate. (S)-Malate <=> Fumarate + H2O (R01082, EC 4.2.1.2). Catalysed by fumarate hydratase, class I: fumA (PAGA_a1486); fumarate hydratase, class II: fumC (PAGA_a0057).
6. Fumarate <=> Succinate. Quinone + Succinate <=> Hydroquinone + Fumarate (R02164, EC 1.3.5.1). Catalysed by succinate dehydrogenase flavoprotein subunit: sdhA (PAGA_a1849); succinate dehydrogenase iron-sulfur subunit: sdhB (PAGA_a1850); succinate dehydrogenase cytochrome b subunit: sdhC (PAGA_a1847).
7. Succinate => Succinyl-CoA. ATP + Succinate + CoA <=> ADP + Orthophosphate + Succinyl-CoA (R00405, EC 6.2.1.5). Catalysed by succinyl-CoA synthetase alpha subunit: sucD (PAGA_a1854); succinyl-CoA synthetase beta subunit: sucC (PAGA_a1853).
8. Succinyl-CoA => 2-Oxoglutarate. Reaction R01197. No gene is listed for this step.
9. 2-Oxoglutarate => Isocitrate. Isocitrate + NADP+ <=> 2-Oxoglutarate + CO2 + NADPH + H+ (R00267, EC 1.1.1.42). Catalysed by isocitrate dehydrogenase: icd (PAGA_a1680), icd (PAGA_a1752).
10. Isocitrate => cis-Aconitate. Isocitrate <=> cis-Aconitate + H2O (R01900, EC 4.2.1.3). Catalysed by aconitate hydratase 2 / 2-methylisocitrate dehydratase: acnB (PAGA_a0229); aconitate hydratase A / 2-methylisocitrate dehydratase: acnA (PAGA_a0199).
11. cis-Aconitate => Citrate. Citrate <=> cis-Aconitate + H2O (R01325, EC 4.2.1.3). Catalysed by aconitate hydratase 2 / 2-methylisocitrate dehydratase: acnB; aconitate hydratase A / 2-methylisocitrate dehydratase: acnA.
12. Citrate => (3S)-Citryl-CoA. Reaction R01322. No gene is listed for this step.
13. (3S)-Citryl-CoA => Oxaloacetate + Acetyl-CoA. Reaction R00354. No gene is listed for this step.

Further reactions:
* Acetyl-CoA => Malonyl-CoA. ATP + Acetyl-CoA + HCO3- <=> ADP + Orthophosphate + Malonyl-CoA (R00742, EC 6.4.1.2). Catalysed by acetyl-CoA carboxylase, biotin carboxylase subunit: accC (PAGA_a3571); acetyl-CoA carboxylase carboxyl transferase subunit alpha: accA (PAGA_a1299); acetyl-CoA carboxylase carboxyl transferase subunit beta: accD (PAGA_a1231); acetyl-CoA carboxylase biotin carboxyl carrier protein: accB (PAGA_a3572).
* Acetoacetyl-CoA => Acetyl-CoA. 2 Acetyl-CoA <=> CoA + Acetoacetyl-CoA (R00238, EC 2.3.1.9). Catalysed by acetyl-CoA C-acetyltransferase: atoB (PAGA_a2065).
* 10-Formyltetrahydrofolate => 5,10-Methenyltetrahydrofolate. 5,10-Methenyltetrahydrofolate + H2O <=> 10-Formyltetrahydrofolate + H+ (R01655, EC 3.5.4.9). Catalysed by methylenetetrahydrofolate dehydrogenase (NADP+) / methenyltetrahydrofolate cyclohydrolase: folD (PAGA_a1243).
* 5,10-Methenyltetrahydrofolate => 5,10-Methylenetetrahydrofolate. 5,10-Methylenetetrahydrofolate + NADP+ <=> 5,10-Methenyltetrahydrofolate + NADPH (R01220, EC 1.5.1.5). Catalysed by methylenetetrahydrofolate dehydrogenase (NADP+) / methenyltetrahydrofolate cyclohydrolase: folD.
* Acetate => Acetyl-CoA. ATP + Acetate + CoA <=> AMP + Diphosphate + Acetyl-CoA (R00235, EC 6.2.1.1). Catalysed by acetyl-CoA synthetase: acs (PAGA_a0889).

Modules complete in this genome:
* Phosphate acetyltransferase-acetate kinase pathway, acetyl-CoA => acetate (M00579)
